A KEGG organism pathway
Organism: Pseudolactococcus carnosus (Prokaryotes > Bacteria > Bacilli > Pseudolactococcus)
Projected from a reference pathway through KEGG orthologs, so not all of it need apply to this organism.

Reaction sequence 1:
1. alpha-D-Glucose => alpha-D-Glucose 6-phosphate. ATP + alpha-D-Glucose <=> ADP + alpha-D-Glucose 6-phosphate (R01786, EC 2.7.1.2). Catalysed by glucokinase: BHS00_04055.
2. alpha-D-Glucose 6-phosphate <=> D-Fructose 6-phosphate (R13199, EC 5.3.1.9). Catalysed by glucose-6-phosphate isomerase: pgi (BHS00_02710).
3. D-Fructose 6-phosphate => D-Fructose 1,6-bisphosphate. ATP + D-Fructose 6-phosphate <=> ADP + D-Fructose 1,6-bisphosphate (R00756, EC 2.7.1.11). Catalysed by 6-phosphofructokinase 1: BHS00_04780.
4. D-Fructose 1,6-bisphosphate <=> Glycerone phosphate + D-Glyceraldehyde 3-phosphate (R01068, EC 4.1.2.13). Catalysed by fructose-bisphosphate aldolase, class II: BHS00_02475, BHS00_06390.
5. Glycerone phosphate <=> D-Glyceraldehyde 3-phosphate. D-Glyceraldehyde 3-phosphate <=> Glycerone phosphate (R01015, EC 5.3.1.1). Catalysed by triosephosphate isomerase (TIM): BHS00_01845.
6. D-Glyceraldehyde 3-phosphate <=> 3-Phospho-D-glyceroyl phosphate. D-Glyceraldehyde 3-phosphate + Orthophosphate + NAD+ <=> 3-Phospho-D-glyceroyl phosphate + NADH + H+ (R01061, EC 1.2.1.12). Catalysed by glyceraldehyde 3-phosphate dehydrogenase (phosphorylating): BHS00_09190.
7. 3-Phospho-D-glyceroyl phosphate <=> 3-Phospho-D-glycerate. ATP + 3-Phospho-D-glycerate <=> ADP + 3-Phospho-D-glyceroyl phosphate (R01512, EC 2.7.2.3). Catalysed by phosphoglycerate kinase: BHS00_09880.
8. 3-Phospho-D-glycerate <=> 2-Phospho-D-glycerate. 2-Phospho-D-glycerate <=> 3-Phospho-D-glycerate (R01518, EC 5.4.2.11). Catalysed by 2,3-bisphosphoglycerate-dependent phosphoglycerate mutase: BHS00_01960.
9. 2-Phospho-D-glycerate <=> Phosphoenolpyruvate. 2-Phospho-D-glycerate <=> Phosphoenolpyruvate + H2O (R00658, EC 4.2.1.11). Catalysed by enolase 1/2/3: BHS00_02430.
10. Phosphoenolpyruvate => Pyruvate. ATP + Pyruvate <=> ADP + Phosphoenolpyruvate (R00200, EC 2.7.1.40). Catalysed by pyruvate kinase: BHS00_04785.

Reaction sequence 2:
1. Pyruvate + Thiamin diphosphate => 2-(alpha-Hydroxyethyl)thiamine diphosphate. Pyruvate + Thiamin diphosphate <=> 2-(alpha-Hydroxyethyl)thiamine diphosphate + CO2 (R00014, EC 1.2.4.1). Catalysed by pyruvate dehydrogenase E1 component subunit alpha: BHS00_06875; pyruvate dehydrogenase E1 component subunit beta: BHS00_06870.
2. 2-(alpha-Hydroxyethyl)thiamine diphosphate + Enzyme N6-(lipoyl)lysine <=> [Dihydrolipoyllysine-residue acetyltransferase] S-acetyldihydrolipoyllysine + Thiamin diphosphate (R03270, EC 1.2.4.1). Catalysed by pyruvate dehydrogenase E1 component subunit alpha: BHS00_06875; pyruvate dehydrogenase E1 component subunit beta: BHS00_06870.
3. [Dihydrolipoyllysine-residue acetyltransferase] S-acetyldihydrolipoyllysine <=> Acetyl-CoA + Enzyme N6-(dihydrolipoyl)lysine. Acetyl-CoA + Enzyme N6-(dihydrolipoyl)lysine <=> CoA + [Dihydrolipoyllysine-residue acetyltransferase] S-acetyldihydrolipoyllysine (R02569, EC 2.3.1.12). Catalysed by pyruvate dehydrogenase E2 component (dihydrolipoyllysine-residue acetyltransferase): BHS00_06865.
* Alternative to steps 1-3: Pyruvate => Acetyl-CoA. Pyruvate + CoA + NAD+ <=> Acetyl-CoA + CO2 + NADH + H+ (R00209, EC 1.2.1.104). Catalysed by pyruvate dehydrogenase E1 component subunit alpha: BHS00_06875; pyruvate dehydrogenase E1 component subunit beta: BHS00_06870; dihydrolipoyl dehydrogenase: BHS00_06860; pyruvate dehydrogenase E2 component (dihydrolipoyllysine-residue acetyltransferase): BHS00_06865. Alternatively: 2 Reduced ferredoxin + Acetyl-CoA + CO2 + 2 H+ <=> 2 Oxidized ferredoxin + Pyruvate + CoA (R01196, EC 1.2.7.1). Catalysed by pyruvate-ferredoxin/flavodoxin oxidoreductase: BHS00_07350. Alternatively: Pyruvate + CoA + Oxidized flavodoxin <=> Acetyl-CoA + CO2 + Reduced flavodoxin (R10866, EC 1.2.8.1). Catalysed by pyruvate-ferredoxin/flavodoxin oxidoreductase: BHS00_07350.
4. Enzyme N6-(dihydrolipoyl)lysine <=> Enzyme N6-(lipoyl)lysine. Enzyme N6-(dihydrolipoyl)lysine + NAD+ <=> Enzyme N6-(lipoyl)lysine + NADH + H+ (R07618, EC 1.8.1.4). Catalysed by dihydrolipoyl dehydrogenase: BHS00_06860.

Further reactions:
* D-Fructose 1,6-bisphosphate => D-Fructose 6-phosphate. D-Fructose 1,6-bisphosphate + H2O <=> D-Fructose 6-phosphate + Orthophosphate (R00762, EC 3.1.3.11). Catalysed by fructose-1,6-bisphosphatase III: BHS00_04635.
* alpha-D-Glucose <=> beta-D-Glucose (R01602, EC 5.1.3.3). Catalysed by aldose 1-epimerase: BHS00_07300, BHS00_09560.
* beta-D-Glucose => beta-D-Glucose 6-phosphate. ATP + beta-D-Glucose <=> ADP + beta-D-Glucose 6-phosphate (R01600, EC 2.7.1.2). Catalysed by glucokinase: BHS00_04055.
* alpha-D-Glucose 6-phosphate <=> beta-D-Glucose 6-phosphate (R02739, EC 5.3.1.9). Catalysed by glucose-6-phosphate isomerase: pgi.
* alpha-D-Glucose 6-phosphate <=> beta-D-Fructose 6-phosphate (R02740, EC 5.3.1.9). Catalysed by glucose-6-phosphate isomerase: pgi.
* D-Glyceraldehyde 3-phosphate => 3-Phospho-D-glycerate. D-Glyceraldehyde 3-phosphate + NADP+ + H2O <=> 3-Phospho-D-glycerate + NADPH + H+ (R01058, EC 1.2.1.9). Catalysed by glyceraldehyde-3-phosphate dehydrogenase (NADP+): BHS00_07970.
* (S)-Lactate <=> Pyruvate. (S)-Lactate + NAD+ <=> Pyruvate + NADH + H+ (R00703, EC 1.1.1.27). Catalysed by L-lactate dehydrogenase: BHS00_01910, BHS00_04265.
* Ethanol <=> Acetaldehyde. Ethanol + NAD+ <=> Acetaldehyde + NADH + H+ (R00754, EC 1.1.1.1). Catalysed by acetaldehyde dehydrogenase / alcohol dehydrogenase: BHS00_00605.
* D-Glucose 1-phosphate <=> alpha-D-Glucose 6-phosphate (R00959, EC 5.4.2.2). Catalysed by phosphoglucomutase: BHS00_07655.
* Salicin 6-phosphate => beta-D-Glucose 6-phosphate. Salicin 6-phosphate + H2O <=> Salicyl alcohol + beta-D-Glucose 6-phosphate (R05134, EC 3.2.1.86). Catalysed by 6-phospho-beta-glucosidase: BHS00_04910; 6-phospho-beta-glucosidase: BHS00_00460, BHS00_00470, BHS00_00480, BHS00_02565, BHS00_02670, BHS00_02950, BHS00_02995, BHS00_07000, BHS00_08245, BHS00_09795, BHS00_09800.
* Arbutin 6-phosphate => beta-D-Glucose 6-phosphate. Arbutin 6-phosphate + H2O <=> Hydroquinone + beta-D-Glucose 6-phosphate (R05133, EC 3.2.1.86). Catalysed by 6-phospho-beta-glucosidase: BHS00_04910; 6-phospho-beta-glucosidase: BHS00_00460, BHS00_00470, BHS00_00480, BHS00_02565, BHS00_02670, BHS00_02950, BHS00_02995, BHS00_07000, BHS00_08245, BHS00_09795, BHS00_09800.

Compounds on the reference map, across all species:
Pyruvate; Acetyl-CoA; D-Glucose; Acetate; Oxaloacetate; Thiamin diphosphate; Phosphoenolpyruvate; Acetaldehyde; D-Fructose 6-phosphate; D-Glucose 1-phosphate; Glycerone phosphate; D-Glyceraldehyde 3-phosphate; (S)-Lactate; 3-Phospho-D-glycerate; beta-D-Glucose; 3-Phospho-D-glyceroyl phosphate; alpha-D-Glucose; D-Fructose 1,6-bisphosphate; Ethanol; 2-Phospho-D-glycerate; alpha-D-Glucose 6-phosphate; 2,3-Bisphospho-D-glycerate; beta-D-Glucose 6-phosphate; Salicin; 2-(alpha-Hydroxyethyl)thiamine diphosphate; Arbutin; Arbutin 6-phosphate; Salicin 6-phosphate; Enzyme N6-(lipoyl)lysine; Enzyme N6-(dihydrolipoyl)lysine; [Dihydrolipoyllysine-residue acetyltransferase] S-acetyldihydrolipoyllysine

This pathway is Glycolysis / Gluconeogenesis - Pseudolactococcus carnosus.
KEGG pathway lcar00010
Class: Metabolism > Carbohydrate metabolism

Glycolysis is the process of converting glucose into pyruvate and generating small amounts of ATP (energy) and NADH (reducing power). It is a central pathway that produces important precursor metabolites: six-carbon compounds of glucose-6P and fructose-6P and three-carbon compounds of glycerone-P, glyceraldehyde-3P, glycerate-3P, phosphoenolpyruvate, and pyruvate. Acetyl-CoA, another important precursor metabolite, is produced by oxidative decarboxylation of pyruvate. When the enzyme genes of this pathway are examined in completely sequenced genomes, the reaction steps of three-carbon compounds from glycerone-P to pyruvate form a conserved core module, which is found in almost all organisms and which sometimes contains operon structures in bacterial genomes. Gluconeogenesis is a synthesis pathway of glucose from noncarbohydrate precursors. It is essentially a reversal of glycolysis with minor variations of alternative paths.

Modules complete in this genome:
* Glycolysis, core module involving three-carbon compounds (M00002)
* Glycolysis (Embden-Meyerhof pathway), glucose => pyruvate (M00001)
* Pyruvate oxidation, pyruvate => acetyl-CoA (M00307)

Related pathways:
* Citrate cycle (TCA cycle); Pentose phosphate pathway; Starch and sucrose metabolism; Pyruvate metabolism; Propanoate metabolism; Carbon fixation by Calvin cycle
